DNA replication in Oreochromis aureus

Class: Genetic information processing. Proteins placed by automatic annotation (unreviewed entries).

Member: ribonucleoside-diphosphate reductase (EC 1.17.4.1). Genes: RRM1 (A0A668S1X4)
  a 2'-deoxyribonucleoside 5'-diphosphate + [thioredoxin]-disulfide + H2O = a ribonucleoside 5'-diphosphate + [thioredoxin]-dithiol [RHEA:23252]
